A KEGG organism pathway
Organism: Sphingomonas hengshuiensis (Prokaryotes > Bacteria > Alphaproteobacteria > Sphingomonas)
Projected from a reference pathway through KEGG orthologs, so not all of it need apply to this organism.

Genes:
* TS85_10015: D-alanine--D-alanine ligase [K01921; EC 6.3.2.4]
* TS85_02630: alanine racemase [K01775; EC 5.1.1.1]
* TS85_10055: UDP-N-acetylmuramoylalanyl-D-glutamyl-2,6-diaminopimelate--D-alanyl-D-alanine ligase [K01929; EC 6.3.2.10]
* mraY (TS85_10050): phospho-N-acetylmuramoyl-pentapeptide-transferase [K01000; EC 2.7.8.13]
* TS85_10035: UDP-diphospho-muramoylpentapeptide beta-N-acetylglucosaminyltransferase [K02563; EC 2.4.1.227]
* TS85_22030: hypothetical protein [K18353]

Name of this pathway: Vancomycin resistance - Sphingomonas hengshuiensis
KEGG pathway sphi01502
Class: Human Diseases > Drug resistance: antimicrobial

Vancomycin (VCM) is a glycopeptide antibiotic agent that inhibits the synthesis of peptidolgycan in the production of bacterial cell walls. It is active in most Gram-positive bacteria and acts by binding to the D-Ala-D-Ala C-terminus of pentapeptide, thus blocking the addition of subunits to the peptidoglycan backbone. The resistance to VCM was first described among enterococci in the late 1980s in Europe. Subsequently, vancomycin-resistant enteococci (VRE) have been observed in many countries. The genes encoding resistance are carried on plasmids that can tranfer themselves from cell to cell and on tranponsons that can jump from plamids to the chromosome. Up to now, at least six resistance operon types are characterized, namely VanA, VanB, VanC, VanD, VanE and VanG. The VanA and VanB operons are detected on plasmids or in the chromosome, whereas the rest are found in the chromosome. In addition, Streptomyces, which is non-pathogenic, non-glycopeptide-producing actinomycete, also shows high-level resistance to VCM. In Streptomyces, novel genes (vanK and vanJ) are characterized with no counterparts found in the resistance clusters of pathogenic bacteria. The expression of vancomycin resistance pathway is induced by the VanS-VanR two component system, and D-Ala-D-Lac or D-Ala-D-Ser dipsipeptides are formed in place of D-Ala-D-Ala dipeptide. Thus, VCM cannot bind to pentadepsipeptide[D-Lac] or pentadepsipeptide[D-Ser]. The D-Ala-D-Lac variation shows high levels of resistance to VCM, especially in VanA type, wheras the D-Ala-D-Ser variation shows low levels of resistance. The modified pepidoglycan can interact with cross-linking enzymes (PBPs), thus cell wall is successfully formed.
